Phosphatidylglycerol biosynthesis in Psophia crepitans

Class: Phospholipid metabolism. Proteins placed by automatic annotation (unreviewed entries).

Sub-pathway: phosphatidylglycerol from CDP-diacylglycerol
Step 1 of 2: CDP-diacylglycerol--glycerol-3-phosphate 1-phosphatidyltransferase (EC 2.7.8.5). Genes: Pgs1 (PSOCRE_R13021, A0A7K9XVB2)
  a CDP-1,2-diacyl-sn-glycerol + sn-glycerol 3-phosphate = a 1,2-diacyl-sn-glycero-3-phospho-(1'-sn-glycero-3'-phosphate) + CMP + H(+) [RHEA:12593]
